Organism: Paraburkholderia acidisoli. Proteins placed by automatic annotation (unreviewed entries).

Sub-pathway: S-adenosyl-L-methionine from L-methionine
Step 1 of 1: methionine adenosyltransferase (EC 2.5.1.6). Genes: metK (FAZ98_00330, A0A7Z2GF88)
  L-methionine + ATP + H2O = S-adenosyl-L-methionine + phosphate + diphosphate [RHEA:21080]

Pathway: S-adenosyl-L-methionine biosynthesis (amino-acid biosynthesis) in Paraburkholderia acidisoli.
